MapMan bin: Nutrient uptake > sulfur assimilation > sulfate assimilation
Species: Zea mays
Database: MapMan bin assignment (MapMan store resource 537)
Identifier: 25.2.1
Parent bin: Nutrient uptake > sulfur assimilation
Child terms with annotated genes: Nutrient uptake > sulfur assimilation > sulfate assimilation > ATP sulfurylase (APS) (7); Nutrient uptake > sulfur assimilation > sulfate assimilation > adenosine phosphosulfate kinase (APK) (4); Nutrient uptake > sulfur assimilation > sulfate assimilation > (phospho)adenosine phosphosulfate reductase (APR) (2); Nutrient uptake > sulfur assimilation > sulfate assimilation > Fd-dependent sulfite reductase (SIR) (1)

Nutrient uptake > sulfur assimilation > sulfate assimilation > ATP sulfurylase (APS) (7):
LOC103641688, LOC103645431, Zm00001d014263, LOC103625889, LOC100281036, LOC103643994, LOC103640445

Nutrient uptake > sulfur assimilation > sulfate assimilation > adenosine phosphosulfate kinase (APK) (4):
LOC100857009 LOC100276991 LOC100193315 LOC100217102

Nutrient uptake > sulfur assimilation > sulfate assimilation > (phospho)adenosine phosphosulfate reductase (APR) (2):
LOC606419 LOC103647705

Nutrient uptake > sulfur assimilation > sulfate assimilation > Fd-dependent sulfite reductase (SIR) (1):
LOC542221
